# Zfp266
Organism: Rattus norvegicus (translated from human by orthology)
Identifier: F1MAL0

Regulation collected from pathway and interaction resources:
1. E2f4 regulates transcription of Zfp266 [HTRIdb; PMID 17531812]